# Cell division > endoreduplication

Organism: Beta vulgaris subsp. vulgaris
Source: MapMan bin assignment (MapMan store resource 534)

Cell division > endoreduplication > somatic DNA topoisomerase VI complex (2):
bv4_072100_srog, bv7_179500_kggs

Identifier: 13.9
Parent bin: Cell division
Child terms with annotated genes: Cell division > endoreduplication > somatic DNA topoisomerase VI complex (2)
